Pathway: Cobalamin transport and metabolism - Achromobacter seleniivolatilans
KEGG pathway asel04980
Organism: Achromobacter seleniivolatilans (Prokaryotes > Bacteria > Betaproteobacteria > Achromobacter)
Genes are placed on KEGG's reference pathway by orthology. The organism may not use every step.
Class: Organismal Systems > Digestive system

Interactions and regulation (reference wiring, genes placed by orthology)
  Key: -> activation, -| inhibition, => induced expression, =| repressed expression, --- binding, -+- dissociation, ..> indirect effect, -/- lost interaction, ... state change.
  RAS12_22710 [MMAB] -> Cob(II)alamin (binding/association)

Genes
  RAS12_22710: cob(I)yrinic acid a,c-diamide adenosyltransferase [K00798; EC 2.5.1.17]
  metH (RAS12_19455): methionine synthase [K00548; EC 2.1.1.13]
